Sporomusa silvacetica DSM 10669
===============================

Carbohydrate-active enzymes of this genome, by CAZy family (locus or protein name [GenBank protein]).
Taxonomy ID: 1123289
Lineage: cellular organisms; Bacteria; Bacillati; Bacillota; Negativicutes; Selenomonadales; Sporomusaceae; Sporomusa; Sporomusa silvacetica
Glycoside Hydrolases (GH) in 15 proteins; GlycosylTransferases (GT) in 61 proteins; Carbohydrate Esterases (CE) in 11 proteins; Carbohydrate-Binding Modules (CBM) in 5 proteins

GH4
  SPSIL_049150 (LicH) [XFO68692.1]
GH13
  SPSIL_006920 (fragment) [XFO64590.1]
GH18
  SPSIL_023610 [XFO66211.1]
  SPSIL_050550 (YdhD) [XFO68831.1]
  SPSIL_012930 [XFO65184.1]
GH23
  SPSIL_003470 (Mltc_1) [XFO64257.1]
  SPSIL_030830 (Mltc_2) [XFO66913.1]
  SPSIL_023050 (Mltf_1) [XFO66155.1]
GH26
  SPSIL_002880 [XFO64198.1]
GH130
  SPSIL_013750 [XFO65266.1]
GH171
  SPSIL_049120 [XFO68689.1]
GHnc
  SPSIL_032760 [XFO67097.1]
GT2
  SPSIL_010490 (Epsj_1) [XFO64940.1]
  SPSIL_050840 [XFO68860.1]
  SPSIL_025690 [XFO66419.1]
  SPSIL_007730 [XFO64670.1]
  SPSIL_042970 [XFO68077.1]
  SPSIL_020760 [XFO65928.1]
  SPSIL_001930 [XFO64103.1]
  SPSIL_010510 [XFO64942.1]
  SPSIL_050960 (fragment) [XFO68872.1]
  SPSIL_007740 [XFO64671.1]
  SPSIL_014500 (Ppm1) [XFO65341.1]
  SPSIL_050850 [XFO68861.1]
  SPSIL_010450 (EpsE) [XFO64936.1]
  SPSIL_018180 [XFO65678.1]
  SPSIL_042260 [XFO68006.1]
  SPSIL_012910 [XFO65182.1]
  SPSIL_012080 (fragment) [XFO65099.1]
  SPSIL_029490 [XFO66789.1]
  SPSIL_010500 (Epsj_2) [XFO64941.1]
  SPSIL_007800 [XFO64677.1]
GT2+GT2+GT4
  SPSIL_050800 [XFO68856.1]
GT4
  SPSIL_042730 [XFO68053.1]
  SPSIL_013760 (Msha_2) [XFO65267.1]
  SPSIL_043000 (RfaB) [XFO68080.1]
  SPSIL_050790 [XFO68855.1]
  SPSIL_010430 (PglA) [XFO64934.1]
  SPSIL_043010 (Msha_4) [XFO68081.1]
  SPSIL_010440 (Epsf_1) [XFO64935.1]
  SPSIL_013740 (Msha_1) [XFO65265.1]
  SPSIL_042760 (Msha_3) [XFO68056.1]
  SPSIL_007840 [XFO64681.1]
GT5
  SPSIL_000970 (GlgA) [XFO64008.1]
GT9
  SPSIL_043030 (Rfaq_2) [XFO68083.1]
  SPSIL_018810 (Rfaq_1) [XFO65741.1]
  SPSIL_042990 [XFO68079.1]
GT11
  SPSIL_050770 (WbnK) [XFO68853.1]
GT17
  SPSIL_011910 [XFO65082.1]
GT19
  SPSIL_043250 (LpxB) [XFO68105.1]
GT26
  SPSIL_025660 (TagA) [XFO66416.1]
GT28
  SPSIL_034200 (Ugtp_3) [XFO67226.1]
  SPSIL_050070 (Ugtp_4) [XFO68783.1]
  SPSIL_022890 (Ugtp_2) [XFO66139.1]
  SPSIL_003440 (Ugtp_1) [XFO64254.1]
  SPSIL_021600 (MurG) [XFO66012.1]
GT30
  SPSIL_043230 (WaaA) [XFO68103.1]
GT32
  SPSIL_010470 [XFO64938.1]
GT35
  SPSIL_000980 (Glgp_1) [XFO64009.1]
  SPSIL_033310 (Glgp_2) [XFO67142.1]
GT51
  SPSIL_025650 (PbpF) [XFO66415.1]
  SPSIL_004650 (Mtga_1) [XFO64363.1]
  SPSIL_027280 (Mtga_2) [XFO66571.1]
GT75
  SPSIL_050720 [XFO68848.1]
GT81
  SPSIL_008010 (fragment) [XFO64698.1]
GT119
  SPSIL_020180 (Mrdb_1) [XFO65871.1]
  SPSIL_025330 (RodA) [XFO66383.1]
  SPSIL_055870 (Ftsw_2) [XFO69354.1]
  SPSIL_021590 (Ftsw_1) [XFO66011.1]
GT121
  SPSIL_019570 [XFO65810.1]
GT122
  SPSIL_010460 (EpsG) [XFO64937.1]
GTnc
  SPSIL_036190 (Mrdb_2) [XFO67420.1]
CE4
  SPSIL_025640 [XFO66414.1]
  SPSIL_029470 [XFO66787.1]
  SPSIL_022730 [XFO66123.1]
  SPSIL_034650 [XFO67270.1]
  SPSIL_000880 [XFO63999.1]
  SPSIL_015340 [XFO65424.1]
  SPSIL_002210 [XFO64131.1]
  SPSIL_048070 (Icab_3) [XFO68584.1]
  SPSIL_023600 [XFO66210.1]
CE4+CBM50
  SPSIL_024410 [XFO66291.1]
CE11
  SPSIL_043290 (Lpxc_1) [XFO68109.1]
CBM34+GH13+GH77
  SPSIL_000990 [XFO64010.1]
CBM48+GH13
  SPSIL_000940 (GlgB) [XFO64005.1]
CBM50
  SPSIL_034500 (YneA) [XFO67256.1]
CBM50+CBM50
  SPSIL_003270 [XFO64237.1]